# Protein modification > lipidation > glycophosphatidylinositol (GPI) anchor addition > GPI transamidase complex > component PIG-U

Organism: Amborella trichopoda
Source: MapMan bin assignment (PLAZA 5.0)

Genes assigned to this bin (1):
- ATR0322G053

Identifier: 18.3.4.2.4
Parent bin: Protein modification > lipidation > glycophosphatidylinositol (GPI) anchor addition > GPI transamidase complex
